Organism: Lotus japonicus
Source: MapMan bin assignment (PLAZA 5.0)

Genes assigned to this bin (2):
- Lj5g0007272
- Lj6g0016969

MapMan bin: Protein homeostasis > autophagy > nucleation complexes > auxiliary ATG6-stability component TRAF1
Identifier: 19.3.2.3
Parent bin: Protein homeostasis > autophagy > nucleation complexes
